A KEGG organism pathway
Organism: Chondrocystis sp. NIES-4102 (Prokaryotes > Bacteria > Cyanobacteriota > Chondrocystis)
Derived from the reference map by orthology, which does not show that the pathway is active here.

## Genes
- NIES4102_36110: glycosyl transferase, group 1 family protein [K16703; EC 2.4.-.-]
- NIES4102_37340: putative glycosyl transferase [K02851; EC 2.7.8.33, 2.7.8.35]
- NIES4102_13120: alginate O-acetylation protein [K19294]
- NIES4102_01280: serine O-acetyltransferase [K00640; EC 2.3.1.30]
- NIES4102_01290: serine O-acetyltransferase [K00640; EC 2.3.1.30]
- NIES4102_12460: serine O-acetyltransferase [K00640; EC 2.3.1.30]
- NIES4102_38320: serine O-acetyltransferase [K00640; EC 2.3.1.30]
- NIES4102_14310: glycosyl transferase family protein [K16557; EC 2.4.-.-]
- NIES4102_16520: family 2 glycosyl transferase [K16555; EC 2.4.-.-]

The pathway described above: Exopolysaccharide biosynthesis - Chondrocystis sp. NIES-4102
KEGG pathway chon00543
Class: Metabolism > Glycan biosynthesis and metabolism
